(R)-pantothenate biosynthesis in Albidovulum aquaemixtae

Class: Cofactor biosynthesis. Proteins placed by automatic annotation (unreviewed entries).

Sub-pathway: (R)-pantoate from 3-methyl-2-oxobutanoate
Step 1 of 2: 3-methyl-2-oxobutanoate hydroxymethyltransferase (EC 2.1.2.11). Genes: panB_1 (DEA8626_03550, A0A2R8BM58)
  (6R)-5,10-methylene-5,6,7,8-tetrahydrofolate + 3-methyl-2-oxobutanoate + H2O = 2-dehydropantoate + (6S)-5,6,7,8-tetrahydrofolate [RHEA:11824]

Sub-pathway: (R)-pantothenate from (R)-pantoate and beta-alanine
Step 1 of 1: pantoate--beta-alanine ligase (AMP-forming) (EC 6.3.2.1). Genes: panC (DEA8626_03551, A0A2R8BM67)
  (R)-pantoate + beta-alanine + ATP = (R)-pantothenate + AMP + diphosphate + H(+) [RHEA:10912]
